Pathway: Efferocytosis - Shewanella carassii
KEGG pathway scaa04148
Organism: Shewanella carassii (Prokaryotes > Bacteria > other Gammaproteobacteria > Shewanella)
Derived from the reference map by orthology, which does not show that the pathway is active here.
Only part of this genome's gene assignments is listed here.
Class: Cellular Processes > Transport and catabolism

Genes:
- petA (TUM17387_06280): ubiquinol-cytochrome c reductase iron-sulfur subunit [K00411; EC 7.1.1.8]
- speF (TUM17387_02790): ornithine decarboxylase SpeF [K01581; EC 4.1.1.17]
- speC (TUM17387_34660): ornithine decarboxylase [K01581; EC 4.1.1.17]
